MapMan bin: Protein modification > acetylation
Species: Brassica oleracea
Database: MapMan bin assignment (PLAZA 5.0)
Identifier: 18.2
Parent bin: Protein modification
Child terms with annotated genes: Protein modification > acetylation > NatA N-terminal acetylase complex (5); Protein modification > acetylation > NatB N-terminal acetylase complex (3); Protein modification > acetylation > NatC N-terminal acetylase complex (2); Protein modification > acetylation > N-terminal acetylase (NatD) (2); Protein modification > acetylation > N-terminal acetylase (NatE) (2); Protein modification > acetylation > N-terminal acetylase (NAA70) (1); Protein modification > acetylation > N-terminal acetylase (NAA60) (3)

Protein modification > acetylation > NatA N-terminal acetylase complex (5):
BolC6t38078H BolC2t06589H BolC9t59169H BolC2t09744H BolC6t40424H

Protein modification > acetylation > NatB N-terminal acetylase complex (3):
BolC9t57888H, BolC8t47222H, BolC4t24370H

Protein modification > acetylation > NatC N-terminal acetylase complex (2):
- BolSC21t60229H
- BolC4t22561H

Protein modification > acetylation > N-terminal acetylase (NatD) (2):
BolC8t49485H, BolC2t12316H

Protein modification > acetylation > N-terminal acetylase (NatE) (2):
- BolC2t06455H
- BolC9t59376H

Protein modification > acetylation > N-terminal acetylase (NAA70) (1):
- BolC4t28203H

Protein modification > acetylation > N-terminal acetylase (NAA60) (3):
BolC3t13414H BolC5t35048H BolC9t58861H
